Organism: Rattus norvegicus (translated from human by orthology)

Regulation collected from pathway and interaction resources:
- Phosphorylation at Thr414 by [this gene product] [PhosphoSite]
- Phosphorylation at Ser1379 by [this gene product] [PhosphoSite]

Target: Rock2
Identifier: Q62868
Protein name: Rho-associated protein kinase 2